PpGpp biosynthesis in Olsenella profusa F0195

Class: Purine metabolism. Proteins placed by automatic annotation (unreviewed entries).

Sub-pathway: ppGpp from GTP
Step 1 of 2: GTP diphosphokinase (EC 2.7.6.5). Genes: HMPREF1316_0028 (U2V6Z1)
  GTP + ATP = guanosine 3'-diphosphate 5'-triphosphate + AMP [RHEA:22088]
